Organism: Capsicum annuum
Source: MapMan bin assignment (PLAZA 5.0)

Genes assigned to this bin (1):
- CAN.G1156.10

MapMan bin: RNA processing > organelle machinery > post-transcriptional gene expression regulation > plastidial RNA processing factor (SVR7)
Identifier: 16.11.5.9
Parent bin: RNA processing > organelle machinery > post-transcriptional gene expression regulation
